Organism: Rattus norvegicus (translated from human by orthology)

Regulation collected from pathway and interaction resources:
- Binding partners, no direction known: A0A8I5YBF8 [HINT, HPRD; PMID 15096576, 33961781]; A0A8I5ZUJ2 [HINT, HPRD, IntAct, SPIKE; PMID 15096576, 33961781, 17145710]; A6HR04 [HINT, HPRD, IntAct, SPIKE; PMID 15096576, 30454648, 33961781, 17145710]; A6J026 [HINT, HPRD, HuRI, IntAct, SPIKE; PMID 15096576, 29625199, 30454648, 33571640, 33961781, 32296183, 17145710]; A6J1W0 [HINT, HPRD, IntAct, SPIKE; PMID 15096576, 33961781, 17145710]; D4A157 [HINT, HPRD, IntAct, SPIKE; PMID 15096576, 33961781, 17145710]

Target: Rpp25
Identifier: Q5PPN2
Protein name: Ribonuclease P protein subunit p25